# Protein biosynthesis > ribosome biogenesis > small ribosomal subunit (SSU) > SSU processome > pre-40S ribosomal subunit nuclear assembly > UtpB module > assembly factor (UTP12)

Organism: Anthoceros agrestis
Source: MapMan bin assignment (PLAZA 5.0)

Genes assigned to this bin (1):
- AagrBONN_evm.TU.Sc2ySwM_344.3757

Identifier: 17.1.3.2.1.3.3
Parent bin: Protein biosynthesis > ribosome biogenesis > small ribosomal subunit (SSU) > SSU processome > pre-40S ribosomal subunit nuclear assembly > UtpB module
